Chromatin organisation > post-translational histone modification > histone lysine methylation > class-I histone methyltransferase activities > PRC2 histone methylation complex > associated protein factors > PRC2-VRN-interacting factor (VIN3/VEL)
Lactuca sativa, MapMan bin assignment (PLAZA 5.0)

Identifier: 12.3.3.2.1.2.2
Parent bin: Chromatin organisation > post-translational histone modification > histone lysine methylation > class-I histone methyltransferase activities > PRC2 histone methylation complex > associated protein factors

Genes assigned to this bin (3):
- Lsat_1_v5_gn_7_53761
- Lsat_1_v5_gn_9_76440
- Lsat_1_v5_gn_8_93421
